Galactose metabolism in Fusarium proliferatum ET1

Class: Carbohydrate metabolism. Proteins placed by automatic annotation (unreviewed entries).

Member: galactokinase (EC 2.7.1.6). Genes: FPRO_13312 (A0A1L7W4U9)
  alpha-D-galactose + ATP = alpha-D-galactose 1-phosphate + ADP + H(+) [RHEA:13553]
Member: UDP-glucose--hexose-1-phosphate uridylyltransferase (EC 2.7.7.12). Genes: FPRO_10572 (A0A1L7VKB6)
  alpha-D-galactose 1-phosphate + UDP-alpha-D-glucose = alpha-D-glucose 1-phosphate + UDP-alpha-D-galactose [RHEA:13989]
Member: UDP-glucose 4-epimerase (EC 5.1.3.2). Genes: FPRO_10545 (A0A1L7VM56)
  UDP-alpha-D-glucose = UDP-alpha-D-galactose [RHEA:22168]
